L-proline biosynthesis in Paroceanicella profunda

Class: Amino-acid biosynthesis. Proteins placed by automatic annotation (unreviewed entries).

Sub-pathway: L-glutamate 5-semialdehyde from L-glutamate
Step 1 of 2: glutamate 5-kinase (EC 2.7.2.11). Genes: proB (FDP22_14705, A0A5B8G1J1)
  L-glutamate + ATP = L-glutamyl 5-phosphate + ADP [RHEA:14877]
Step 2 of 2: glutamate-5-semialdehyde dehydrogenase (EC 1.2.1.41). Genes: proA (FDP22_14700, A0A5B8FZ30)
  L-glutamate 5-semialdehyde + phosphate + NADP(+) = L-glutamyl 5-phosphate + NADPH + H(+) [RHEA:19541]

Sub-pathway: L-proline from L-glutamate 5-semialdehyde
Step 1 of 1: pyrroline-5-carboxylate reductase (EC 1.5.1.2). Genes: proC (FDP22_06155, A0A5B8FIT5)
  L-proline + NADP(+) = (S)-1-pyrroline-5-carboxylate + NADPH + 2 H(+) [RHEA:14109]
  L-proline + NAD(+) = (S)-1-pyrroline-5-carboxylate + NADH + 2 H(+) [RHEA:14105]
